EMBL GEMs Acetobacter aceti TMW2 1153: Transport
Organism: Acetobacter aceti TMW2 1153
65 reactions and 49 genes.
The model file names no subsystems; reactions are grouped by the subsystem or pathway that their identifiers have in BiGG, VMH, KEGG or MetaCyc, so a group may be only a fragment of its pathway.

- H+ [extracellular space] + 2-Phosphoglycolate [extracellular space] ⇌ 2-Phosphoglycolate [cytosol] + H+ [cytosol]. 2 Phosphoglycolate transport inout via proton symport, no gene assigned.
- 3'-AMP [extracellular space] + H+ [extracellular space] ⇌ H+ [cytosol] + 3'-AMP [cytosol]. 3  AMP transport inout via proton symport, no gene assigned.
- 3'-cmp [extracellular space] + H+ [extracellular space] ⇌ H+ [cytosol] + 3'-cmp [cytosol]. 3  CMP transport in via proton symport, no gene assigned.
- 3'-GMP [extracellular space] + H+ [extracellular space] ⇌ H+ [cytosol] + 3'-GMP [cytosol]. Guanosine 3  phsophate transport inout via proton symport, no gene assigned.
- 3'-UMP [extracellular space] + H+ [extracellular space] ⇌ H+ [cytosol] + 3'-UMP [cytosol]. 3  UMP transport in via proton symport, no gene assigned.
- 4-Hydroxy-L-threonine [extracellular space] ⇌ 4-Hydroxy-L-threonine [periplasm]. 4-hydroxy-L-threonine transport, encoded by WP_077813596.1.
- L Arabinitol [extracellular space] ⇌ L Arabinitol [cytosol]. L arabinitol transport via passive diffusion, no gene assigned.
- Adenosine [extracellular space] + H+ [extracellular space] → Adenosine [cytosol] + H+ [cytosol]. Adenosine transport in via proton symport, encoded by WP_077813355.1.
- L-Arabinose [extracellular space] + H+ [extracellular space] ⇌ L-Arabinose [cytosol] + H+ [cytosol]. L-arabinose transport via proton symport, encoded by WP_077812401.1.
- Beta-Alanine [extracellular space] + H+ [extracellular space] → Beta-Alanine [cytosol] + H+ [cytosol]. Beta Alanine transport in via proton symport, encoded by WP_077812832.1.
- ATP [cytosol] + H2O [cytosol] + Butanesulfonate [extracellular space] → ADP [cytosol] + H+ [cytosol] + Phosphate [cytosol] + Butanesulfonate [cytosol]. Butanesulfonate transport via ABC system, encoded by WP_077812288.1 and WP_077813121.1 and WP_077814220.1.
- ATP [cytosol] + Cadmium [cytosol] + H2O [cytosol] → ADP [cytosol] + H+ [cytosol] + Phosphate [cytosol] + Cadmium [extracellular space]. Cadmium transport out via ABC system (EC 3.6.3.46), encoded by WP_077813988.1.
- H+ [extracellular space] + Chromate [cytosol] → H+ [cytosol] + Chromate [extracellular space]. Chromate transport out via proton antiport, no gene assigned.
- Cytosine [extracellular space] + H+ [extracellular space] → Cytosine [cytosol] + H+ [cytosol]. Cytosine transport in via proton symport, encoded by WP_077813355.1.
- ATP [cytosol] + Cu2+ [cytosol] + H2O [cytosol] → ADP [cytosol] + H+ [cytosol] + Phosphate [cytosol] + Cu2+ [extracellular space]. Copper export via ATPase (EC 3.6.3.4), encoded by WP_077813053.1 or WP_077814365.1.
- H+ [extracellular space] + Diacetyl [cytosol] → H+ [cytosol] + Diacetyl [extracellular space]. Diacetyl transport out via proton antiport, no gene assigned.
- Dihydroxyacetone [extracellular space] ⇌ Dihydroxyacetone [cytosol]. Dihydroxyacetone transport via facilitated diffusion, no gene assigned.
- 1-deoxy-D-xylulose [extracellular space] ⇌ 1-deoxy-D-xylulose [periplasm]. 1-deoxy-d-xyluose transport, encoded by WP_077813596.1.
- Ethanolamine [extracellular space] + H+ [extracellular space] → Ethanolamine [cytosol] + H+ [cytosol]. Ethanolamine transport inout via proton symport, encoded by WP_077811708.1.
- ATP [cytosol] + H2O [cytosol] + Ethanesulfonate [extracellular space] → ADP [cytosol] + H+ [cytosol] + Phosphate [cytosol] + Ethanesulfonate [cytosol]. Ethanesulfonate transport via ABC system, encoded by WP_077812288.1 and WP_077813121.1 and WP_077814220.1.
- ATP [cytosol] + H2O [cytosol] + Fe3+ [extracellular space] → ADP [cytosol] + Fe3+ [cytosol] + H+ [cytosol] + Phosphate [cytosol]. Iron (III) transport via ABC system (EC 3.6.3.30), encoded by (WP_077812570.1 and WP_077814018.1 and WP_077814526.1) or (WP_077814018.1 and WP_077814019.1 and WP_077814526.1).
- Fe3+ [extracellular space] → Fe3+ [cytosol]. Ferric iron uptake, plasma membrane, encoded by WP_077813778.1.
- D-Fructose [periplasm] + H+ [periplasm] → D-Fructose [cytosol] + H+ [cytosol]. D-fructose transport in via proton symport (periplasm), encoded by WP_077813319.1.
- D-Galactonate [extracellular space] + H+ [extracellular space] ⇌ D-Galactonate [cytosol] + H+ [cytosol]. D-galactonate transport via proton symport, reversible, encoded by WP_077813830.1.
- D-Galactose [extracellular space] + H+ [extracellular space] → D-Galactose [cytosol] + H+ [cytosol]. D galactose transport in via proton symport, encoded by WP_077812401.1 or WP_077812684.1.
- D-Galacturonate [extracellular space] + H+ [extracellular space] ⇌ D-Galacturonate [cytosol] + H+ [cytosol]. D-galacturonate transport via proton symport, reversible, encoded by WP_077811986.1 or WP_077813817.1.
- D-Glucuronate [extracellular space] + H+ [extracellular space] ⇌ D-Glucuronate [cytosol] + H+ [cytosol]. D-glucuronate transport via proton symport, reversible, encoded by WP_077811986.1 or WP_077813817.1.
- ATP [cytosol] + H2O [cytosol] + L-Glutamate [extracellular space] → ADP [cytosol] + L-Glutamate [cytosol] + H+ [cytosol] + Phosphate [cytosol]. L-glutamate transport via ABC system (EC 3.6.3.21), encoded by WP_077813076.1 and WP_077813077.1.
- ATP [cytosol] + H2O [cytosol] + Glycine betaine [extracellular space] → ADP [cytosol] + Glycine betaine [cytosol] + H+ [cytosol] + Phosphate [cytosol]. Glycine betaine transport via ABC system, encoded by WP_077811860.1 and WP_077811861.1 and WP_077811862.1.
- Glycine betaine [extracellular space] + H+ [extracellular space] ⇌ Glycine betaine [cytosol] + H+ [cytosol]. Glycine betaine transport via proton symport, reversible, no gene assigned.
- L-gulonate [extracellular space] ⇌ L-gulonate [periplasm]. L-gulonate transport, encoded by WP_077813596.1.
- H+ [periplasm] + Hexadecanoate (n-C16:0) [periplasm] → H+ [cytosol] + Hexadecanoate (n-C16:0) [cytosol]. Hexadecanoate transport via proton symport, no gene assigned.
- ATP [cytosol] + H2O [cytosol] + Hexanesulfonate [extracellular space] → ADP [cytosol] + H+ [cytosol] + Phosphate [cytosol] + Hexanesulfonate [cytosol]. Hexanesulfonate transport via ABC system, encoded by WP_077812288.1 and WP_077813121.1 and WP_077814220.1.
- Hg2+ [extracellular space] ⇌ Hg2+ [cytosol]. Mercury transport, encoded by WP_077814365.1.
- H+ [extracellular space] + L-Histidine [extracellular space] ⇌ H+ [cytosol] + L-Histidine [cytosol]. L histidine reversible transport via proton symport, encoded by WP_077812349.1.
- H+ [extracellular space] + 4-Hydroxyphenylacetate [extracellular space] ⇌ H+ [cytosol] + 4-Hydroxyphenylacetate [cytosol]. Ydroxyphenylacetate transport in via proton symporter, encoded by WP_077812717.1.
- H+ [extracellular space] + Inosine [extracellular space] → H+ [cytosol] + Inosine [cytosol]. Inosine transport in via proton symport, encoded by WP_077813355.1.
- H+ [extracellular space] + Myo-Inositol [extracellular space] ⇌ H+ [cytosol] + Myo-Inositol [cytosol]. Inositol transport in via proton symport, encoded by WP_077814165.1.
- ATP [cytosol] + H2O [cytosol] + Isethionate [extracellular space] → ADP [cytosol] + H+ [cytosol] + Phosphate [cytosol] + Isethionate [cytosol]. Isethionate transport via ABC system, encoded by WP_077812288.1 and WP_077813121.1 and WP_077814220.1.
- ATP [cytosol] + H2O [cytosol] + Potassium [extracellular space] → ADP [cytosol] + H+ [cytosol] + Potassium [cytosol] + Phosphate [cytosol]. Potassium ABC transporter (EC 3.6.3.12), encoded by WP_042058417.1 and WP_062106290.1 and WP_062106316.1.
- L-Lactate [cytosol] + H+ [extracellular space] → H+ [cytosol] + L-Lactate [extracellular space]. L LACt3, encoded by WP_077812384.1.
- H+ [periplasm] + L-Malate [periplasm] ⇌ H+ [cytosol] + L-Malate [cytosol]. Malate transport via diffusion (periplasm to cytosol), no gene assigned.
- ATP [cytosol] + H2O [cytosol] + L-Methionine [extracellular space] → ADP [cytosol] + H+ [cytosol] + L-Methionine [cytosol] + Phosphate [cytosol]. L-methionine transport via ABC system, no gene assigned.
- Magnesium [extracellular space] → Magnesium [cytosol]. Magnesium transport in/out via permease (no H+), encoded by WP_077814031.1.
- H+ [extracellular space] + Mn2+ [extracellular space] → H+ [cytosol] + Mn2+ [cytosol]. Manganese transport in via proton symport, encoded by WP_077814053.1.
- ATP [cytosol] + H2O [cytosol] + Methanesulfonate [extracellular space] → ADP [cytosol] + H+ [cytosol] + Methanesulfonate [cytosol] + Phosphate [cytosol]. Methanesulfonate transport via ABC system, encoded by WP_077812288.1 and WP_077813121.1 and WP_077814220.1.
- H+ [periplasm] + Ammonium [periplasm] → H+ [cytosol] + Ammonium [cytosol]. Ammonia ireversible transport (periplasm), encoded by WP_077813260.1.
- ATP [cytosol] + H2O [cytosol] + Nickel [extracellular space] → ADP [cytosol] + H+ [cytosol] + Nickel [cytosol] + Phosphate [cytosol]. Nickel transport via ABC system (EC 3.6.3.24), encoded by WP_077813786.1.
- H+ [extracellular space] + Nitrite [extracellular space] ⇌ H+ [cytosol] + Nitrite [cytosol]. Nitrite transport in via proton symport, reversible, no gene assigned.
- H+ [extracellular space] + Nitrate [extracellular space] → H+ [cytosol] + Nitrate [cytosol]. Nitrate transport in via proton symport, encoded by WP_077814167.1.
- H+ [periplasm] + Undecaprenyl diphosphate galactose-rhamnose-mannose-abequose-acetyl [cytosol] → H+ [cytosol] + Undecaprenyl diphosphate galactose-rhamnose-mannose-abequose-acetyl [periplasm]. O-antigen unit (O5) translocase, no gene assigned.
- Undecaprenyl diphosphate galactose-rhamnose-mannose-abequose-acetyl [periplasm] → Undecaprenyl diphosphate galactose-rhamnose-mannose-abequose-acetyl [extracellular space]. O-antigen unit (O5) translocase, no gene assigned.
- H+ [periplasm] + Octadecanoate (n-C18:0) [periplasm] → H+ [cytosol] + Octadecanoate (n-C18:0) [cytosol]. Octadecanoate transport via proton symport, no gene assigned.
- H+ [periplasm] + Octadecenoate (n-C18:1) [periplasm] → H+ [cytosol] + Octadecenoate (n-C18:1) [cytosol]. Octadecenoate transport via proton symport, no gene assigned.
- ATP [cytosol] + H2O [cytosol] + Phosphate [extracellular space] → ADP [cytosol] + H+ [cytosol] + 2 Phosphate [cytosol]. Phosphate transport via ABC system (EC 3.6.3.27), encoded by WP_077811733.1 and WP_077811737.1 and WP_077811738.1 and WP_077811739.1.
- ATP [cytosol] + H2O [cytosol] + L-Proline [extracellular space] → ADP [cytosol] + H+ [cytosol] + Phosphate [cytosol] + L-Proline [cytosol]. L-proline transport via ABC system, encoded by WP_077811860.1 and WP_077811861.1 and WP_077811862.1.
- ATP [cytosol] + H2O [cytosol] + Putrescine [extracellular space] → ADP [cytosol] + H+ [cytosol] + Phosphate [cytosol] + Putrescine [cytosol]. Putrescine transport via ABC system (EC 3.6.3.31), encoded by WP_077811685.1 and WP_077811686.1 and WP_077814184.1 and WP_077814185.1.
- Quinate [extracellular space] ⇌ Quinate [periplasm]. QUINtex, encoded by WP_077811989.1.
- H+ [extracellular space] + Sulfate [extracellular space] → H+ [cytosol] + Sulfate [cytosol]. Sulfate transport in via proton symport, encoded by WP_077812175.1 or WP_077812760.1.
- ATP [cytosol] + H2O [cytosol] + Spermidine [extracellular space] → ADP [cytosol] + H+ [cytosol] + Phosphate [cytosol] + Spermidine [cytosol]. Spermidine transport via ABC system (EC 3.6.3.31), encoded by WP_077811685.1 and WP_077811686.1 and WP_077814184.1 and WP_077814185.1.
- Sulfur [extracellular space] ⇌ Sulfur [cytosol]. Sulfur diffusion, spontaneous (no gene).
- ATP [cytosol] + H2O [cytosol] + Sulfoacetate [extracellular space] → ADP [cytosol] + H+ [cytosol] + Phosphate [cytosol] + Sulfoacetate [cytosol]. Sulfoacetate transport via ABC system, encoded by WP_077812288.1 and WP_077813121.1 and WP_077814220.1.
- ATP [cytosol] + H2O [cytosol] + Taurine [extracellular space] → ADP [cytosol] + H+ [cytosol] + Phosphate [cytosol] + Taurine [cytosol]. Taurine transport via ABC system (EC 3.6.3.36), encoded by WP_077812288.1 and WP_077813121.1 and WP_077814220.1.
- H+ [periplasm] + Tetradecanoate (n-C14:0) [periplasm] → H+ [cytosol] + Tetradecanoate (n-C14:0) [cytosol]. Tetradecanoate transport via proton symport, no gene assigned.
- ATP [cytosol] + H2O [cytosol] + Zinc [extracellular space] → ADP [cytosol] + H+ [cytosol] + Phosphate [cytosol] + Zinc [cytosol]. Zinc transport via ABC system (EC 3.6.3.5), no gene assigned.

Genes: WP_077813596.1, WP_077813355.1, WP_077812401.1, WP_077812832.1, WP_077812288.1, WP_077813121.1, WP_077814220.1, WP_077813988.1, WP_077813053.1, WP_077814365.1, WP_077811708.1, WP_077812570.1, WP_077814018.1, WP_077814526.1, WP_077814019.1, WP_077813778.1, WP_077813319.1, WP_077813830.1, WP_077812684.1, WP_077811986.1, WP_077813817.1, WP_077813076.1, WP_077813077.1, WP_077811860.1, WP_077811861.1, WP_077811862.1, WP_077812349.1, WP_077812717.1, WP_077814165.1, WP_042058417.1, WP_062106290.1, WP_062106316.1, WP_077812384.1, WP_077814031.1, WP_077814053.1, WP_077813260.1, WP_077813786.1, WP_077814167.1, WP_077811733.1, WP_077811737.1, WP_077811738.1, WP_077811739.1, WP_077811685.1, WP_077811686.1, WP_077814184.1, WP_077814185.1, WP_077811989.1, WP_077812175.1, WP_077812760.1